Coenzyme A biosynthesis in Pedobacter cryotolerans

Class: Cofactor biosynthesis. Proteins placed by automatic annotation (unreviewed entries).

Sub-pathway: CoA from (R)-pantothenate
Step 1 of 5: pantothenate kinase (EC 2.7.1.33). Genes: coaX (FA045_02445, A0A4U1CEZ5)
  (R)-pantothenate + ATP = (R)-4'-phosphopantothenate + ADP + H(+) [RHEA:16373]
Step 3 of 5: phosphopantothenoylcysteine decarboxylase (EC 4.1.1.36); phosphopantothenate--cysteine ligase (CTP) (EC 6.3.2.5). Genes: coaBC (FA045_16655, A0A4U1BY68)
  N-[(R)-4-phosphopantothenoyl]-L-cysteine + H(+) = (R)-4'-phosphopantetheine + CO2 [RHEA:16793]
  (R)-4'-phosphopantothenate + L-cysteine + CTP = N-[(R)-4-phosphopantothenoyl]-L-cysteine + CMP + diphosphate + H(+) [RHEA:19397]
Step 4 of 5: pantetheine-phosphate adenylyltransferase (EC 2.7.7.3). Genes: coaD (FA045_08715, A0A4U1CBZ3)
  (R)-4'-phosphopantetheine + ATP + H(+) = 3'-dephospho-CoA + diphosphate [RHEA:19801]
Step 5 of 5: dephospho-CoA kinase (EC 2.7.1.24). Genes: coaE (FA045_10720, A0A4U1C3Z3)
  3'-dephospho-CoA + ATP = ADP + CoA + H(+) [RHEA:18245]
